A KEGG organism pathway
Organism: Mannheimia haemolytica USDA-ARS-USMARC-183 (Prokaryotes > Bacteria > other Gammaproteobacteria > Mannheimia)
Genes are placed on KEGG's reference pathway by orthology. The organism may not use every step.

Reaction sequence 1 (genes listed for only part of it):
1) D-Glyceraldehyde 3-phosphate + Pyruvate <=> 1-Deoxy-D-xylulose 5-phosphate. Pyruvate + D-Glyceraldehyde 3-phosphate <=> 1-Deoxy-D-xylulose 5-phosphate + CO2 (R05636, EC 2.2.1.7). Catalysed by 1-deoxy-D-xylulose-5-phosphate synthase: D650_6280.
2) 1-Deoxy-D-xylulose 5-phosphate => 2-C-Methyl-D-erythritol 4-phosphate. 2-C-Methyl-D-erythritol 4-phosphate + NADP+ <=> 1-Deoxy-D-xylulose 5-phosphate + NADPH + H+ (R05688, EC 1.1.1.267). Catalysed by 1-deoxy-D-xylulose-5-phosphate reductoisomerase: D650_19040.
3) 2-C-Methyl-D-erythritol 4-phosphate => 4-(Cytidine 5'-diphospho)-2-C-methyl-D-erythritol. 2-C-Methyl-D-erythritol 4-phosphate + CTP <=> 4-(Cytidine 5'-diphospho)-2-C-methyl-D-erythritol + Diphosphate (R05633, EC 2.7.7.60). Catalysed by 2-C-methyl-D-erythritol 4-phosphate cytidylyltransferase: D650_17430.
4) 4-(Cytidine 5'-diphospho)-2-C-methyl-D-erythritol => 2-Phospho-4-(cytidine 5'-diphospho)-2-C-methyl-D-erythritol. 4-(Cytidine 5'-diphospho)-2-C-methyl-D-erythritol + ATP <=> 2-Phospho-4-(cytidine 5'-diphospho)-2-C-methyl-D-erythritol + ADP (R05634, EC 2.7.1.148). Catalysed by 4-diphosphocytidyl-2-C-methyl-D-erythritol kinase: D650_16030.
5) 2-Phospho-4-(cytidine 5'-diphospho)-2-C-methyl-D-erythritol => 2-C-Methyl-D-erythritol 2,4-cyclodiphosphate. 2-Phospho-4-(cytidine 5'-diphospho)-2-C-methyl-D-erythritol <=> 2-C-Methyl-D-erythritol 2,4-cyclodiphosphate + CMP (R05637, EC 4.6.1.12). Catalysed by 2-C-methyl-D-erythritol 2,4-cyclodiphosphate synthase: D650_17420.
6) 2-C-Methyl-D-erythritol 2,4-cyclodiphosphate => 1-Hydroxy-2-methyl-2-butenyl 4-diphosphate. 2-C-Methyl-D-erythritol 2,4-cyclodiphosphate + 2 Reduced ferredoxin <=> 1-Hydroxy-2-methyl-2-butenyl 4-diphosphate + H2O + 2 Oxidized ferredoxin (R08689, EC 1.17.7.1). Catalysed by (E)-4-hydroxy-3-methylbut-2-enyl-diphosphate synthase: D650_5770. Alternatively: 1-Hydroxy-2-methyl-2-butenyl 4-diphosphate + H2O + Oxidized flavodoxin <=> 2-C-Methyl-D-erythritol 2,4-cyclodiphosphate + Reduced flavodoxin (R10859, EC 1.17.7.3). Catalysed by (E)-4-hydroxy-3-methylbut-2-enyl-diphosphate synthase: D650_5770.
7) 1-Hydroxy-2-methyl-2-butenyl 4-diphosphate => Isopentenyl diphosphate. 1-Hydroxy-2-methyl-2-butenyl 4-diphosphate + 2 Reduced ferredoxin + 2 H+ <=> Isopentenyl diphosphate + 2 Oxidized ferredoxin + H2O (R05884, EC 1.17.7.4). Catalysed by 4-hydroxy-3-methylbut-2-en-1-yl diphosphate reductase: D650_26210.
8) Isopentenyl diphosphate <=> Dimethylallyl diphosphate. Reaction R01123. No gene is listed for this step.

Reaction sequence 2 (genes listed for only part of it):
1) Dimethylallyl diphosphate + Isopentenyl diphosphate => Geranyl diphosphate. Dimethylallyl diphosphate + Isopentenyl diphosphate <=> Diphosphate + Geranyl diphosphate (R01658, EC 2.5.1.1). Catalysed by farnesyl diphosphate synthase: D650_16960.
2) Geranyl diphosphate + Isopentenyl diphosphate => trans,trans-Farnesyl diphosphate. Geranyl diphosphate + Isopentenyl diphosphate <=> Diphosphate + trans,trans-Farnesyl diphosphate (R02003, EC 2.5.1.10). Catalysed by farnesyl diphosphate synthase: D650_16960.
3) trans,trans-Farnesyl diphosphate + Isopentenyl diphosphate => Geranylgeranyl diphosphate. Reaction R02061. No gene is listed for this step.

Further reactions:
* trans-Anhydromevalonate 5-phosphate => Isopentenyl phosphate. trans-Anhydromevalonate 5-phosphate <=> Isopentenyl phosphate + CO2 (R12895, EC 4.1.1.126). Catalysed by flavin prenyltransferase: D650_15440.
* 1-Hydroxy-2-methyl-2-butenyl 4-diphosphate => Dimethylallyl diphosphate. Dimethylallyl diphosphate + 2 Oxidized ferredoxin + H2O <=> 1-Hydroxy-2-methyl-2-butenyl 4-diphosphate + 2 Reduced ferredoxin + 2 H+ (R08210, EC 1.17.7.4). Catalysed by 4-hydroxy-3-methylbut-2-en-1-yl diphosphate reductase: D650_26210.
* trans,trans-Farnesyl diphosphate => di-trans,poly-cis-Undecaprenyl diphosphate. trans,trans-Farnesyl diphosphate + 8 Isopentenyl diphosphate <=> di-trans,poly-cis-Undecaprenyl diphosphate + 8 Diphosphate (R06447, EC 2.5.1.31). Catalysed by undecaprenyl diphosphate synthase: D650_17480.
* trans,trans-Farnesyl diphosphate => all-trans-Octaprenyl diphosphate. trans,trans-Farnesyl diphosphate + 5 Isopentenyl diphosphate <=> all-trans-Octaprenyl diphosphate + 5 Diphosphate (R09248, EC 2.5.1.90). Catalysed by octaprenyl-diphosphate synthase: D650_3620.

The pathway described above: Terpenoid backbone biosynthesis - Mannheimia haemolytica USDA-ARS-USMARC-183
KEGG pathway mhq00900
Class: Metabolism > Metabolism of terpenoids and polyketides
